Organism: Corynebacterium halotolerans YIM 70093 = DSM 44683. Proteins placed by automatic annotation (unreviewed entries).

Sub-pathway: FAD from FMN
Step 1 of 1: FAD synthase (EC 2.7.7.2); riboflavin kinase (EC 2.7.1.26). Genes: A605_08595 (M1P7S5)
  FMN + ATP + H(+) = FAD + diphosphate [RHEA:17237]
  riboflavin + ATP = FMN + ADP + H(+) [RHEA:14357]

Pathway: FAD biosynthesis (cofactor biosynthesis) in Corynebacterium halotolerans YIM 70093 = DSM 44683.
